Clusters of the STRING functional association network
Organism: Methanobacterium formicicum

Mixed, incl. Pectin lyase fold, and Ribosomal protein L40e superfamily: BRM9_RS02210, BRM9_RS02215, BRM9_RS02225, BRM9_RS12185, BRM9_RS05005, BRM9_RS05010, BRM9_RS12190, BRM9_RS05020, BRM9_RS05025, BRM9_RS05250, BRM9_RS05255, BRM9_RS06215, BRM9_RS06220, BRM9_RS06225, BRM9_RS06325, dmpI4
Mixed, incl. Pectin lyase fold, and C-methyltransferase activity: BRM9_RS12185, BRM9_RS05005, BRM9_RS05010, BRM9_RS12190, BRM9_RS05020, BRM9_RS05025, BRM9_RS06215, BRM9_RS06220, BRM9_RS06225, BRM9_RS06325, dmpI4
Mixed, incl. HEPN domain, and Domain of unknown function DUF11: BRM9_RS12185, BRM9_RS05005, BRM9_RS05010, BRM9_RS12190, BRM9_RS05020, BRM9_RS05025
Parallel beta-helix repeat, and C-methyltransferase activity: BRM9_RS06215, BRM9_RS06220, BRM9_RS06225, BRM9_RS06325, dmpI4
Mixed, incl. Ribosomal protein L40e superfamily, and Metal-dependent hydrolase: BRM9_RS02210, BRM9_RS02215, BRM9_RS02225, BRM9_RS05250, BRM9_RS05255
Mixed, incl. Peptidase U32, and GIY-YIG endonuclease: BRM9_RS00495, sfsA, BRM9_RS09840, BRM9_RS09850, BRM9_RS09855, BRM9_RS09880
Mostly uncharacterized, incl. HDIG domain, and Protein of unknown function DUF3467: BRM9_RS01255, BRM9_RS01260, BRM9_RS01265, BRM9_RS03815, BRM9_RS03825, BRM9_RS05665, BRM9_RS05670, BRM9_RS12575, BRM9_RS05940, BRM9_RS05945, BRM9_1181, BRM9_RS05960
Mixed, incl. Protein of unknown function DUF6448, and Cupin domain: BRM9_RS01255, BRM9_RS01260, BRM9_RS01265, BRM9_RS03815, BRM9_RS03825
Chaperone, and Antigen processing-Cross presentation: psmB, BRM9_RS03365, pfdA, BRM9_RS04135, BRM9_RS04485, BRM9_RS05985, thsA, thsB, lon, pfdB, psmA, lonB, pan, BRM9_RS10030, BRM9_RS10935, grpE, dnaK, dnaJ, BRM9_RS11920
Mixed, incl. TPR repeat, and PFTB repeat: BRM9_RS03130, BRM9_RS12145, BRM9_RS03140, BRM9_RS03145, BRM9_0627, BRM9_RS12150, BRM9_RS06070, BRM9_RS06075, uspA3, BRM9_RS06085, BRM9_RS06105, BRM9_RS06175, BRM9_RS06190
Chaperone, and Lon protease: pfdA, BRM9_RS04485, thsA, thsB, lon, pfdB, lonB, grpE, dnaK, dnaJ
Mixed, incl. TPR repeat, and Ribonuclease H superfamily: BRM9_RS03130, BRM9_RS12145, BRM9_RS03140, BRM9_RS03145, BRM9_0627, BRM9_RS12150
Mixed, incl. PFTB repeat, and Carotenoid biosynthesis: BRM9_RS06070, BRM9_RS06075, uspA3, BRM9_RS06085, BRM9_RS06105
Mixed, incl. TRAM domain, and YaeB-like: BRM9_RS01030, tsaA, BRM9_RS07745, BRM9_RS07750, BRM9_RS07820, BRM9_RS07830, BRM9_RS07835, BRM9_RS12885, BRM9_RS07875, BRM9_RS10735, BRM9_RS10740
Mixed, incl. Endonuclease NucS, and Rad50/SbcC-type AAA domain: BRM9_RS07820, BRM9_RS07830, BRM9_RS07835, BRM9_RS10735, BRM9_RS10740
Chaperone: thsA, lonB, grpE, dnaK, dnaJ
Mixed, incl. Cro/C1-type helix-turn-helix domain, and Predicted membrane protein (DUF2178): BRM9_RS03580, BRM9_RS03585, BRM9_RS08045, BRM9_RS08050, BRM9_RS08060, BRM9_RS08065, BRM9_RS08070, BRM9_RS08075, BRM9_RS08080, BRM9_RS08135, BRM9_RS08150, BRM9_RS08155, BRM9_RS09280, BRM9_RS09285, BRM9_RS09290, BRM9_RS09295
Cyclic phosphodiesterase, and Cro/C1-type helix-turn-helix domain: BRM9_RS03580, BRM9_RS03585, BRM9_RS08135, BRM9_RS08150, BRM9_RS08155
Mixed, incl. 4Fe4S-binding SPASM domain, and Uncharacterised protein family AF2234: BRM9_RS08060, BRM9_RS08065, BRM9_RS08070, BRM9_RS08075, BRM9_RS08080
Mixed, incl. Nucleotide modification associated domain 3, and Sulfite exporter TauE/SafE: BRM9_RS07840, BRM9_RS12275, BRM9_RS07850, BRM9_RS07855, BRM9_RS07860, BRM9_RS07865
Mostly uncharacterized, incl. Protein of unknown function DUF488: BRM9_RS00775, BRM9_RS00780, BRM9_RS06025, BRM9_RS06030, BRM9_RS06035, BRM9_RS06040
Uncharacterized: BRM9_RS08400, BRM9_RS08405, BRM9_RS08410, BRM9_RS12290, BRM9_RS08420
Mixed, incl. PepSY domain, and Aminopeptidase activity: BRM9_RS07000, BRM9_RS07005, BRM9_RS07010, BRM9_RS07015, BRM9_RS07020, BRM9_RS07025, BRM9_RS07030, BRM9_RS07035, pepA, BRM9_RS07045
PepSY domain, and Transmembrane: BRM9_RS07005, BRM9_RS07010, BRM9_RS07015, BRM9_RS07020, BRM9_RS07025
Mostly uncharacterized, incl. Immunoglobulin-like fold, and Large cysteine-rich periplasmic protein OmcB-like, DUF11 domain: BRM9_RS08425, BRM9_RS08430, BRM9_RS08435, BRM9_RS08440, BRM9_RS08445, BRM9_RS08450, BRM9_RS08455, BRM9_RS08460, BRM9_RS08465, BRM9_RS08470, BRM9_RS08475, BRM9_RS08480, BRM9_RS08485, BRM9_RS08490
Mixed, incl. Immunoglobulin-like fold: BRM9_RS08440, BRM9_RS08445, BRM9_RS08450, BRM9_RS08455, BRM9_RS08460
Mostly uncharacterized, incl. Large cysteine-rich periplasmic protein OmcB-like, DUF11 domain: BRM9_RS08465, BRM9_RS08470, BRM9_RS08475, BRM9_RS08480, BRM9_RS08485, BRM9_RS08490
Proteasome, and CDC48, domain 2: psmB, BRM9_RS04135, psmA, pan, BRM9_RS10030
Uncharacterized: BRM9_RS08330, BRM9_RS12605, BRM9_RS08335, BRM9_RS08340, BRM9_RS08345, BRM9_RS08350, BRM9_RS12610, BRM9_1654, BRM9_RS08355, BRM9_RS08360, BRM9_RS08365, BRM9_1658
Uncharacterized: BRM9_RS08330, BRM9_RS12605, BRM9_RS08335, BRM9_RS08340, BRM9_RS08345, BRM9_RS08350, BRM9_RS12610
Uncharacterized: BRM9_1654, BRM9_RS08355, BRM9_RS08360, BRM9_RS08365, BRM9_1658
Aminoacyl-tRNA biosynthesis, and TGS-like: argS, thrS, gatA, sepS, BRM9_RS00530, leuS, gatB, gltX, BRM9_RS02105, BRM9_RS02110, glyS, hisS, BRM9_RS02970, endA, trpS, BRM9_RS03005, tyrS, serS, valS, pheT, BRM9_RS06340, aspS, metG, cysS, gatC, pheS, alaS, dnaG, pscS, gatE, gatD, ileS
Aminoacyl-tRNA biosynthesis: argS, thrS, gatA, BRM9_RS00530, leuS, gatB, gltX, glyS, hisS, BRM9_RS02970, tyrS, valS, pheT, aspS, metG, gatC, pheS, alaS, gatE, gatD, ileS
Aminoacyl-tRNA synthetase: argS, thrS, BRM9_RS00530, leuS, gltX, glyS, hisS, BRM9_RS02970, tyrS, valS, pheT, metG, pheS, alaS, ileS
Aminoacyl-tRNA synthetase, class I, conserved site, and tRNA-binding: argS, thrS, leuS, gltX, glyS, tyrS, valS, metG, alaS, ileS
Aminoacyl-tRNA synthetase, class I, conserved site: argS, leuS, gltX, metG, ileS
glutaminyl-tRNA synthase (glutamine-hydrolyzing) activity, and tRNA synthetases class II (D, K and N): gatA, gatB, aspS, gatC, gatE, gatD
Aminoacyl-tRNA biosynthesis, and NYN domain: sepS, BRM9_RS02105, BRM9_RS02110, serS, BRM9_RS06340, cysS, pscS
Mixed, incl. Cytoplasmic translation, and Methyltransferase small domain: taw2, prmA, pth, BRM9_RS07320, BRM9_RS09250, BRM9_RS09825, tyw1
DNA replication, and DNA repair: cdc6-1, BRM9_RS00020, polB1, rfcS, rfcL, radB, cdc6-2, topA, mcm, BRM9_RS03755, ogt, nth1, BRM9_RS05835, priA, priB, uvrC, uvrB, uvrA, BRM9_RS07165, BRM9_RS07170, polX, ligD, ku, polB2, top6B, top6A, mre11, rad50, fen, BRM9_RS10670, xth, dnl1, polB3, pcn, BRM9_RS11595, radA, ogg, polD1
